Pathway: Taurine and hypotaurine metabolism - Baumannia cicadellinicola Hc (Homalodisca coagulata)
KEGG pathway bci00430
Organism: Baumannia cicadellinicola Hc (Homalodisca coagulata) (Prokaryotes > Bacteria > other Gammaproteobacteria > Palibaumannia)
Genes are placed on KEGG's reference pathway by orthology. The organism may not use every step.
Class: Metabolism > Metabolism of other amino acids

[Phosphate acetyltransferase-acetate kinase pathway, acetyl-CoA => acetate (module M00579, complete in this genome)]
(1) Acetyl-CoA <=> Acetyl phosphate. Acetyl-CoA + Orthophosphate <=> CoA + Acetyl phosphate (R00230, EC 2.3.1.8). Catalysed by phosphate acetyltransferase: pta (BCI_0383).
(2) Acetyl phosphate <=> Acetate. ATP + Acetate <=> ADP + Acetyl phosphate (R00315, EC 2.7.2.1). Catalysed by acetate kinase: ackA (BCI_0382).

[Modules complete in this genome]
* Phosphate acetyltransferase-acetate kinase pathway, acetyl-CoA => acetate (M00579)
